One subsystem of EMBL GEMs Aeromonas eucrenophila CECT 4224, a genome-scale metabolic model of Aeromonas eucrenophila CECT 4224: 109 reactions and 50 genes.
The model file names no subsystems; reactions are grouped by the subsystem or pathway that their identifiers have in BiGG, VMH, KEGG or MetaCyc, so a group may be only a fragment of its pathway.

- Acetoacetyl-ACP + H+ + NADPH <-> (3R)-3-Hydroxyacyl-[acyl-carrier protein] + NADP+ in the cytosol. 3-oxoacyl-[acyl-carrier-protein] reductase (n-C4:0) (EC 1.1.1.100), encoded by WP_033131973.1 or WP_042638324.1 or WP_042642058.1 or WP_042643469.1 or WP_042644001.1.
- (3R)-3-Hydroxyacyl-[acyl-carrier protein] -> But-2-enoyl-[acyl-carrier protein] + H2O in the cytosol. 3-hydroxyacyl-[acyl-carrier-protein] dehydratase (n-C4:0) (EC 4.2.1.58), encoded by WP_042638287.1 or WP_042639602.1.
- But-2-enoyl-[acyl-carrier protein] + H+ + NADH -> Butyryl-ACP (n-C4:0ACP) + NAD+ in the cytosol. Enoyl-[acyl-carrier-protein] reductase (NADH) (n-C4:0) (EC 2.3.1.-), no gene assigned.
- Butyryl-ACP (n-C4:0ACP) + H+ + Malonyl-[acyl-carrier protein] -> 3-Oxohexanoyl-[acyl-carrier protein] + Acyl carrier protein + CO2 in the cytosol. 3-oxoacyl-[acyl-carrier-protein] synthase (n-C6:0) (EC 2.3.1.86), encoded by WP_042638320.1 or WP_042638735.1 or WP_042639855.1 or WP_042644961.1.
- 3-Oxohexanoyl-[acyl-carrier protein] + H+ + NADPH <-> (R)-3-Hydroxyhexanoyl-[acyl-carrier protein] + NADP+ in the cytosol. 3-oxoacyl-[acyl-carrier-protein] reductase (n-C6:0) (EC 2.3.1.86), encoded by WP_033131973.1 or WP_042638324.1 or WP_042642058.1 or WP_042643469.1 or WP_042644001.1.
- (R)-3-Hydroxyhexanoyl-[acyl-carrier protein] -> H2O + Trans-Hex-2-enoyl-[acyl-carrier protein] in the cytosol. 3-hydroxyacyl-[acyl-carrier-protein] dehydratase (n-C6:0) (EC 4.2.1.59), encoded by WP_042638287.1 or WP_042639602.1.
- H+ + NADH + Trans-Hex-2-enoyl-[acyl-carrier protein] -> Hexanoyl-ACP (n-C6:0ACP) + NAD+ in the cytosol. Enoyl-[acyl-carrier-protein] reductase (NADH) (n-C6:0) (EC 2.3.1.-), no gene assigned.
- H+ + Hexanoyl-ACP (n-C6:0ACP) + Malonyl-[acyl-carrier protein] -> 3-Oxooctanoyl-[acyl-carrier protein] + Acyl carrier protein + CO2 in the cytosol. 3-oxoacyl-[acyl-carrier-protein] synthase (n-C8:0) (EC 2.3.1.86), encoded by WP_042638320.1 or WP_042638735.1 or WP_042639855.1 or WP_042644961.1.
- 3-Oxooctanoyl-[acyl-carrier protein] + H+ + NADPH <-> (R)-3-Hydroxyoctanoyl-[acyl-carrier protein] + NADP+ in the cytosol. 3-oxoacyl-[acyl-carrier-protein] reductase (n-C8:0) (EC 2.3.1.86), encoded by WP_033131973.1 or WP_042638324.1 or WP_042642058.1 or WP_042643469.1 or WP_042644001.1.
- (R)-3-Hydroxyoctanoyl-[acyl-carrier protein] -> H2O + Trans-Oct-2-enoyl-[acyl-carrier protein] in the cytosol. 3-hydroxyacyl-[acyl-carrier-protein] dehydratase (n-C8:0) (EC 4.2.1.59), encoded by WP_042638287.1 or WP_042639602.1.
- H+ + NADH + Trans-Oct-2-enoyl-[acyl-carrier protein] -> NAD+ + Octanoyl-ACP (n-C8:0ACP) in the cytosol. Enoyl-[acyl-carrier-protein] reductase (NADH) (n-C8:0) (EC 2.3.1.-), no gene assigned.
- H+ + Malonyl-[acyl-carrier protein] + Octanoyl-ACP (n-C8:0ACP) -> 3-Oxodecanoyl-[acyl-carrier protein] + Acyl carrier protein + CO2 in the cytosol. 3-oxoacyl-[acyl-carrier-protein] synthase (n-C10:0) (EC 2.3.1.86), encoded by WP_042638320.1 or WP_042638735.1 or WP_042639855.1 or WP_042644961.1.
- 3-Oxodecanoyl-[acyl-carrier protein] + H+ + NADPH <-> (R)-3-Hydroxydecanoyl-[acyl-carrier protein] + NADP+ in the cytosol. 3-oxoacyl-[acyl-carrier-protein] reductase (n-C10:0) (EC 2.3.1.86), encoded by WP_033131973.1 or WP_042638324.1 or WP_042642058.1 or WP_042643469.1 or WP_042644001.1.
- (R)-3-Hydroxydecanoyl-[acyl-carrier protein] -> H2O + Trans-Dec-2-enoyl-[acyl-carrier protein] in the cytosol. 3-hydroxyacyl-[acyl-carrier-protein] dehydratase (n-C10:0) (EC 4.2.1.59), encoded by WP_042638287.1 or WP_042639602.1.
- Trans-Dec-2-enoyl-[acyl-carrier protein] <-> Cis-dec-3-enoyl-[acyl-carrier protein] (n-C10:1) in the cytosol. Trans-2-decenoyl-ACP isomerase, encoded by WP_042638287.1.
- Cis-dec-3-enoyl-[acyl-carrier protein] (n-C10:1) + H+ + Malonyl-[acyl-carrier protein] -> 3-oxo-cis-dodec-5-enoyl-[acyl-carrier protein] + Acyl carrier protein + CO2 in the cytosol. 3-oxoacyl-[acyl-carrier-protein] synthase (n-C12:1) (EC 2.3.1.41), encoded by WP_042638735.1 or WP_042639855.1 or WP_042644961.1.
- 3-oxo-cis-dodec-5-enoyl-[acyl-carrier protein] + H+ + NADPH -> (R)-3-hydroxy-cis-dodec-5-enoyl-[acyl-carrier protein] + NADP+ in the cytosol. 3-oxoacyl-[acyl-carrier-protein] reductase (n-C12:1) (EC 1.1.1.100), encoded by WP_033131973.1 or WP_042638324.1 or WP_042642058.1 or WP_042643469.1 or WP_042644001.1.
- (R)-3-hydroxy-cis-dodec-5-enoyl-[acyl-carrier protein] -> H2O + Trans-3-cis-5-dodecenoyl-[acyl-carrier protein] in the cytosol. 3-hydroxyacyl-[acyl-carrier-protein] dehydratase (n-C12:1) (EC 4.2.1.61), encoded by WP_042638287.1 or WP_042639602.1.
- H+ + NADPH + Trans-3-cis-5-dodecenoyl-[acyl-carrier protein] -> Cis-dodec-5-enoyl-[acyl-carrier protein] (n-C12:1) + NADP+ in the cytosol. Enoyl-[acyl-carrier-protein] reductase (NADPH) (n-C12:1) (EC 1.3.1.10), no gene assigned.
- Cis-dodec-5-enoyl-[acyl-carrier protein] (n-C12:1) + H+ + Malonyl-[acyl-carrier protein] -> 3-oxo-cis-myristol-7-eoyl-[acyl-carrier protein] + Acyl carrier protein + CO2 in the cytosol. 3-oxoacyl-[acyl-carrier-protein] synthase (n-C14:1) (EC 2.3.1.41), encoded by WP_042638735.1 or WP_042639855.1 or WP_042644961.1.
- 3-oxo-cis-myristol-7-eoyl-[acyl-carrier protein] + H+ + NADPH -> (R)-3-hydroxy-cis-myristol-7-eoyl-[acyl-carrier protein] + NADP+ in the cytosol. 3-oxoacyl-[acyl-carrier-protein] reductase (n-C14:1) (EC 1.1.1.100), encoded by WP_033131973.1 or WP_042638324.1 or WP_042642058.1 or WP_042643469.1 or WP_042644001.1.
- (R)-3-hydroxy-cis-myristol-7-eoyl-[acyl-carrier protein] -> H2O + Trans-3-cis-7-myristoleoyl-[acyl-carrier protein] in the cytosol. 3-hydroxyacyl-[acyl-carrier-protein] dehydratase (n-C14:1) (EC 4.2.1.61), encoded by WP_042638287.1 or WP_042639602.1.
- H+ + NADH + Trans-3-cis-7-myristoleoyl-[acyl-carrier protein] -> NAD+ + Cis-tetradec-7-enoyl-[acyl-carrier protein] (n-C14:1) in the cytosol. Enoyl-[acyl-carrier-protein] reductase (NADH) (n-C14:1) (EC 1.3.1.9), no gene assigned.
- H+ + Malonyl-[acyl-carrier protein] + Cis-tetradec-7-enoyl-[acyl-carrier protein] (n-C14:1) -> 3-oxo-cis-palm-9-eoyl-[acyl-carrier protein] + Acyl carrier protein + CO2 in the cytosol. 3-oxoacyl-[acyl-carrier-protein] synthase (n-C16:1) (EC 2.3.1.41), encoded by WP_042638735.1 or WP_042639855.1 or WP_042644961.1.
- 3-oxo-cis-palm-9-eoyl-[acyl-carrier protein] + H+ + NADPH -> (R)-3-hydroxy-cis-palm-9-eoyl-[acyl-carrier protein] + NADP+ in the cytosol. 3-oxoacyl-[acyl-carrier-protein] reductase (n-C16:1) (EC 1.1.1.100), encoded by WP_033131973.1 or WP_042638324.1 or WP_042642058.1 or WP_042643469.1 or WP_042644001.1.
- (R)-3-hydroxy-cis-palm-9-eoyl-[acyl-carrier protein] -> H2O + Trans-3-cis-9-palmitoleoyl-[acyl-carrier protein] in the cytosol. 3-hydroxyacyl-[acyl-carrier-protein] dehydratase (n-C16:1) (EC 4.2.1.61), encoded by WP_042638287.1 or WP_042639602.1.
- H+ + NADPH + Trans-3-cis-9-palmitoleoyl-[acyl-carrier protein] -> Cis-hexadec-9-enoyl-[acyl-carrier protein] (n-C16:1) + NADP+ in the cytosol. Enoyl-[acyl-carrier-protein] reductase (NADPH) (n-C16:1) (EC 1.3.1.10), no gene assigned.
- H+ + Cis-hexadec-9-enoyl-[acyl-carrier protein] (n-C16:1) + Malonyl-[acyl-carrier protein] -> 3-oxo-cis-vacc-11-enoyl-[acyl-carrier protein] + Acyl carrier protein + CO2 in the cytosol. 3-oxoacyl-[acyl-carrier-protein] synthase (n-C18:1) (EC 2.3.1.179), encoded by WP_042638320.1 or WP_042638735.1 or WP_042639855.1 or WP_042644961.1.
- 3-oxo-cis-vacc-11-enoyl-[acyl-carrier protein] + H+ + NADPH -> (R)-3-hydroxy-cis-vacc-11-enoyl-[acyl-carrier protein] + NADP+ in the cytosol. 3-oxoacyl-[acyl-carrier-protein] reductase (n-C18:1) (EC 1.1.1.100), encoded by WP_033131973.1 or WP_042638324.1 or WP_042642058.1 or WP_042643469.1 or WP_042644001.1.
- (R)-3-hydroxy-cis-vacc-11-enoyl-[acyl-carrier protein] -> H2O + Trans-3-cis-11-vacceoyl-[acyl-carrier protein] in the cytosol. 3-hydroxyacyl-[acyl-carrier-protein] dehydratase (n-C18:1) (EC 4.2.1.61), encoded by WP_042638287.1 or WP_042639602.1.
- H+ + NADPH + Trans-3-cis-11-vacceoyl-[acyl-carrier protein] -> NADP+ + Cis-octadec-11-enoyl-[acyl-carrier protein] (n-C18:1) in the cytosol. Enoyl-[acyl-carrier-protein] reductase (NADPH) (n-C18:1) (EC 1.3.1.10), no gene assigned.
- Acyl carrier protein + ATP + Tetradecenoate (n-C14:1) -> AMP + Diphosphate + Cis-tetradec-7-enoyl-[acyl-carrier protein] (n-C14:1) in the cytosol. Acyl-[acyl-carrier-protein] synthetase  (n-C14:1) (EC 6.2.1.20), no gene assigned.
- H2O + Cis-tetradec-7-enoyl-[acyl-carrier protein] (n-C14:1) -> Acyl carrier protein + H+ + Tetradecenoate (n-C14:1) in the cytosol. Fatty-acyl-ACP hydrolase (EC 3.1.2.14), encoded by WP_042641737.1.
- Acyl carrier protein + ATP + Octadecenoate (n-C18:1) -> AMP + Cis-octadec-11-enoyl-[acyl-carrier protein] (n-C18:1) + Diphosphate in the cytosol. Acyl-[acyl-carrier-protein] synthetase  (n-C18:1), no gene assigned.
- Acyl carrier protein + ATP + Dodecanoate (n-C12:0) -> AMP + Dodecanoyl-ACP (n-C12:0ACP) + Diphosphate in the cytosol. Acyl-[acyl-carrier-protein] synthetase  (n-C12:0) (EC 6.2.1.), no gene assigned.
- Dodecanoyl-ACP (n-C12:0ACP) + H+ + Malonyl-[acyl-carrier protein] -> 3-Oxotetradecanoyl-[acyl-carrier protein] + Acyl carrier protein + CO2 in the cytosol. 3-oxoacyl-[acyl-carrier-protein] synthase (n-C14:0) (EC 2.3.1.86), encoded by WP_042638320.1 or WP_042638735.1 or WP_042639855.1 or WP_042644961.1.
- 3-Oxotetradecanoyl-[acyl-carrier protein] + H+ + NADPH <-> (R)-3-Hydroxytetradecanoyl-[acyl-carrier protein] + NADP+ in the cytosol. 3-oxoacyl-[acyl-carrier-protein] reductase (n-C14:0) (EC 2.3.1.86), encoded by WP_033131973.1 or WP_042638324.1 or WP_042642058.1 or WP_042643469.1 or WP_042644001.1.
- (R)-3-Hydroxytetradecanoyl-[acyl-carrier protein] -> H2O + Trans-Tetradec-2-enoyl-[acyl-carrier protein] in the cytosol. 3-hydroxyacyl-[acyl-carrier-protein] dehydratase (n-C14:0) (EC 4.2.1.59), encoded by WP_042638287.1 or WP_042639602.1.
- H+ + NADH + Trans-Tetradec-2-enoyl-[acyl-carrier protein] -> Myristoyl-ACP (n-C14:0ACP) + NAD+ in the cytosol. Enoyl-[acyl-carrier-protein] reductase (NADH) (n-C14:0) (EC 2.3.1.-), no gene assigned.
- H+ + Malonyl-[acyl-carrier protein] + Myristoyl-ACP (n-C14:0ACP) -> 3-Oxohexadecanoyl-[acyl-carrier protein] + Acyl carrier protein + CO2 in the cytosol. 3-oxoacyl-[acyl-carrier-protein] synthase (n-C16:0) (EC 2.3.1.86), encoded by WP_042638320.1 or WP_042638735.1 or WP_042639855.1 or WP_042644961.1.
- 3-Oxohexadecanoyl-[acyl-carrier protein] + H+ + NADPH <-> R-3-hydroxypalmitoyl-[acyl-carrier protein] + NADP+ in the cytosol. 3-oxoacyl-[acyl-carrier-protein] reductase (n-C16:0) (EC 2.3.1.86), encoded by WP_033131973.1 or WP_042638324.1 or WP_042642058.1 or WP_042643469.1 or WP_042644001.1.
- R-3-hydroxypalmitoyl-[acyl-carrier protein] -> H2O + Trans-Hexadec-2-enoyl-[acyl-carrier protein] in the cytosol. 3-hydroxyacyl-[acyl-carrier-protein] dehydratase (n-C16:0) (EC 4.2.1.59), encoded by WP_042638287.1 or WP_042639602.1.
- H+ + NADPH + Trans-Hexadec-2-enoyl-[acyl-carrier protein] -> NADP+ + Palmitoyl-ACP (n-C16:0ACP) in the cytosol. Enoyl-[acyl-carrier-protein] reductase (NADPH) (n-C16:0) (EC 1.3.1.10), no gene assigned.
- H+ + Malonyl-[acyl-carrier protein] + Palmitoyl-ACP (n-C16:0ACP) -> 3-Oxooctadecanoyl-[acyl-carrier protein] + Acyl carrier protein + CO2 in the cytosol. 3-oxoacyl-[acyl-carrier-protein] synthase (n-C18:0) (EC 2.3.1.41), encoded by WP_042638320.1 or WP_042638735.1 or WP_042639855.1 or WP_042644961.1.
- 3-Oxooctadecanoyl-[acyl-carrier protein] + H+ + NADPH <-> (R)-3-Hydroxyoctadecanoyl-[acyl-carrier protein] + NADP+ in the cytosol. 3-oxoacyl-[acyl-carrier-protein] reductase (n-C18:0) (EC 1.1.1.100), encoded by WP_033131973.1 or WP_042638324.1 or WP_042642058.1 or WP_042643469.1 or WP_042644001.1.
- (R)-3-Hydroxyoctadecanoyl-[acyl-carrier protein] -> H2O + Trans-octadec-2-enoyl-[acyl-carrier protein] in the cytosol. 3-hydroxyacyl-[acyl-carrier-protein] dehydratase (n-C18:0) (EC 4.2.1.61), encoded by WP_042638287.1 or WP_042639602.1.
- H+ + NADPH + Trans-octadec-2-enoyl-[acyl-carrier protein] -> NADP+ + Octadecanoyl-ACP (n-C18:0ACP) in the cytosol. Enoyl-[acyl-carrier-protein] reductase (NADPH) (n-C18:0) (EC 1.3.1.10), no gene assigned.
- Acyl carrier protein + ATP + Decanoate (n-C10:0) -> AMP + Decanoyl-ACP (n-C10:0ACP) + Diphosphate in the cytosol. Acyl-[acyl-carrier-protein] synthetase  (n-C10:0) (EC 6.2.1.20), no gene assigned.
- Decanoyl-ACP (n-C10:0ACP) + H+ + Malonyl-[acyl-carrier protein] -> 3-Oxododecanoyl-[acyl-carrier protein] + Acyl carrier protein + CO2 in the cytosol. 3-oxoacyl-[acyl-carrier-protein] synthase (n-C12:0) (EC 2.3.1.86), encoded by WP_042638320.1 or WP_042638735.1 or WP_042639855.1 or WP_042644961.1.
- 3-Oxododecanoyl-[acyl-carrier protein] + H+ + NADPH <-> (R)-3-Hydroxydodecanoyl-[acyl-carrier protein] + NADP+ in the cytosol. 3-oxoacyl-[acyl-carrier-protein] reductase (n-C12:0) (EC 2.3.1.86), encoded by WP_033131973.1 or WP_042638324.1 or WP_042642058.1 or WP_042643469.1 or WP_042644001.1.
- (R)-3-Hydroxydodecanoyl-[acyl-carrier protein] -> H2O + Trans-Dodec-2-enoyl-[acyl-carrier protein] in the cytosol. 3-hydroxyacyl-[acyl-carrier-protein] dehydratase (n-C12:0) (EC 4.2.1.59), encoded by WP_042638287.1 or WP_042639602.1.
- H+ + NADPH + Trans-Dodec-2-enoyl-[acyl-carrier protein] -> Dodecanoyl-ACP (n-C12:0ACP) + NADP+ in the cytosol. Enoyl-[acyl-carrier-protein] reductase (NADPH) (n-C12:0) (EC 2.3.1.86), no gene assigned.
- Dodecanoyl-ACP (n-C12:0ACP) + H2O -> Acyl carrier protein + Dodecanoate (n-C12:0) + H+ in the cytosol. Fatty-acyl-ACP hydrolase (EC 3.1.2.21), encoded by WP_042641737.1.
- Decanoyl-ACP (n-C10:0ACP) + H2O -> Acyl carrier protein + Decanoate (n-C10:0) + H+ in the cytosol. Fatty-acyl-ACP hydrolase (EC 3.1.2.21), encoded by WP_042641737.1.
- H2O + Palmitoyl-ACP (n-C16:0ACP) -> Acyl carrier protein + H+ + Hexadecanoate (n-C16:0) in the cytosol. Fatty-acyl-ACP hydrolase (EC 3.1.2.14), encoded by WP_042641737.1.
- H2O + Myristoyl-ACP (n-C14:0ACP) -> Acyl carrier protein + H+ + Tetradecanoate (n-C14:0) in the cytosol. Fatty-acyl-ACP hydrolase (EC 3.1.2.14), encoded by WP_042641737.1.
- H+ + NADPH + Trans-Tetradec-2-enoyl-[acyl-carrier protein] -> Myristoyl-ACP (n-C14:0ACP) + NADP+ in the cytosol. Enoyl-[acyl-carrier-protein] reductase (NADPH) (n-C14:0) (EC 2.3.1.86), no gene assigned.
- H2O + Cis-hexadec-9-enoyl-[acyl-carrier protein] (n-C16:1) -> Acyl carrier protein + H+ + Hexadecenoate (n-C16:1) in the cytosol. Fatty-acyl-ACP hydrolase (EC 3.1.2.14), encoded by WP_042641737.1.
- H2O + Octanoyl-ACP (n-C8:0ACP) -> Acyl carrier protein + H+ + Octanoate (n-C8:0) in the cytosol. Fatty-acyl-ACP hydrolase (EC 3.1.2.21), encoded by WP_042641737.1.
- But-2-enoyl-[acyl-carrier protein] + H+ + NADPH -> Butyryl-ACP (n-C4:0ACP) + NADP+ in the cytosol. Enoyl-[acyl-carrier-protein] reductase (NADPH) (n-C4:0) (EC 2.3.1.86), no gene assigned.
- 2 D-Alanine + ATP <-> ADP + D-Alanyl-D-alanine + H+ + Phosphate in the cytosol. D-alanine-D-alanine ligase (reversible) (EC 6.3.2.4), encoded by WP_042638096.1.
- D-Alanyl-D-alanine + ATP + UDP-N-acetylmuramoyl-L-alanyl-D-gamma-glutamyl-meso-2,6-diaminopimelate -> ADP + H+ + Phosphate + UDP-N-acetylmuramoyl-L-alanyl-D-glutamyl-meso-2,6-diaminopimeloyl-D-alanyl-D-alanine in the cytosol. UDP-N-acetylmuramoyl-L-alanyl-D-glutamyl-meso-2,6-diaminopimeloyl-D-alanyl-D-alanine synthetase (EC 6.3.2.10), encoded by WP_042641290.1.
- Undecaprenyl phosphate + UDP-N-acetylmuramoyl-L-alanyl-D-glutamyl-meso-2,6-diaminopimeloyl-D-alanyl-D-alanine -> Undecaprenyl-diphospho-N-acetylmuramoyl-L-alanyl-D-glutamyl-meso-2,6-diaminopimeloyl-D-alanyl-D-alanine + UMP in the cytosol. Phospho-N-acetylmuramoyl-pentapeptide-transferase (meso-2,6-diaminopimelate) (EC 2.7.8.13), encoded by WP_042641288.1.
- UDP-N-acetyl-D-glucosamine + Undecaprenyl-diphospho-N-acetylmuramoyl-L-alanyl-D-glutamyl-meso-2,6-diaminopimeloyl-D-alanyl-D-alanine -> H+ + Undecaprenyl-diphospho-N-acetylmuramoyl-(N-acetylglucosamine)-L-ala-D-glu-meso-2,6-diaminopimeloyl-D-ala-D-ala + UDP in the cytosol. UDP-N-acetylglucosamine-N-acetylmuramyl-(pentapeptide)pyrophosphoryl-undecaprenol N-acetylglucosamine transferase (EC 2.4.1.227), encoded by WP_042641282.1.
- ATP [cytosol] + CoA [cytosol] + Decanoate (n-C10:0) [periplasm] + H+ [periplasm] -> AMP [cytosol] + Decanoyl-CoA (n-C10:0CoA) [cytosol] + H+ [cytosol] + Diphosphate [cytosol]. Fatty-acid-CoA ligase (decanoate transport via vectoral Co-A coupling), encoded by WP_042638397.1 or WP_042638429.1 or WP_042640578.1.
- Decanoyl-CoA (n-C10:0CoA) + H2O -> CoA + Decanoate (n-C10:0) + H+ in the cytosol. Fatty-acid-CoA thioesterase (decanoate) (EC 3.1.2.2), encoded by WP_042640064.1.
- ATP [cytosol] + CoA [cytosol] + Dodecanoate (n-C12:0) [periplasm] + H+ [periplasm] -> AMP [cytosol] + Dodecanoyl-CoA (n-C12:0CoA) [cytosol] + H+ [cytosol] + Diphosphate [cytosol]. Fatty-acid-CoA ligase (dodecanoate transport via vectoral Co-A coupling), encoded by WP_042638397.1 or WP_042638429.1 or WP_042640578.1.
- Dodecanoyl-CoA (n-C12:0CoA) + H2O -> CoA + Dodecanoate (n-C12:0) + H+ in the cytosol. Fatty-acid-CoA thioesterase (dodecanoate) (EC 3.1.2.2), encoded by WP_042640064.1.
- ATP [cytosol] + CoA [cytosol] + H+ [periplasm] + Tetradecanoate (n-C14:0) [periplasm] -> AMP [cytosol] + H+ [cytosol] + Diphosphate [cytosol] + Tetradecanoyl-CoA (n-C14:0CoA) [cytosol]. Fatty-acid-CoA ligase (tetradecanoate transport via vectoral Co-A coupling), encoded by WP_042638397.1 or WP_042638429.1 or WP_042640578.1.
- H2O + Tetradecanoyl-CoA (n-C14:0CoA) -> CoA + H+ + Tetradecanoate (n-C14:0) in the cytosol. Fatty-acid-CoA thioesterase (tetradecanoate) (EC 3.1.2.2), encoded by WP_033131882.1 or WP_042640064.1.
- ATP [cytosol] + CoA [cytosol] + H+ [periplasm] + Tetradecenoate (n-C14:1) [periplasm] -> AMP [cytosol] + H+ [cytosol] + Diphosphate [cytosol] + Tetradecenoyl-CoA (n-C14:1CoA) [cytosol]. Fatty-acid-CoA ligase (tetradecenoate transport via vectoral Co-A coupling), encoded by WP_042638397.1 or WP_042638429.1 or WP_042640578.1.
- H2O + Tetradecenoyl-CoA (n-C14:1CoA) -> CoA + H+ + Tetradecenoate (n-C14:1) in the cytosol. Fatty-acid-CoA thioesterase (tetradecenoate), encoded by WP_042640064.1.
- ATP [cytosol] + CoA [cytosol] + H+ [periplasm] + Hexadecanoate (n-C16:0) [periplasm] -> AMP [cytosol] + H+ [cytosol] + Palmitoyl-CoA (n-C16:0CoA) [cytosol] + Diphosphate [cytosol]. Fatty-acid-CoA ligase (hexadecanoate transport via vectoral Co-A coupling), encoded by WP_042638397.1 or WP_042638429.1 or WP_042640578.1.
- H2O + Palmitoyl-CoA (n-C16:0CoA) -> CoA + H+ + Hexadecanoate (n-C16:0) in the cytosol. Fatty-acid-CoA thioesterase (hexadecanoate) (EC 3.1.2.22), encoded by WP_033131882.1 or WP_042640064.1.
- ATP [cytosol] + CoA [cytosol] + H+ [periplasm] + Hexadecenoate (n-C16:1) [periplasm] -> AMP [cytosol] + H+ [cytosol] + Hexadecenoyl-CoA (n-C16:1CoA) [cytosol] + Diphosphate [cytosol]. Fatty-acid-CoA ligase (hexadecenoate transport via vectoral Co-A coupling), encoded by WP_042638397.1 or WP_042638429.1 or WP_042640578.1.
- H2O + Hexadecenoyl-CoA (n-C16:1CoA) -> CoA + H+ + Hexadecenoate (n-C16:1) in the cytosol. Fatty-acid-CoA thioesterase (hexadecenoate), encoded by WP_033131882.1 or WP_042640064.1.
- ATP [cytosol] + CoA [cytosol] + H+ [periplasm] + Octadecanoate (n-C18:0) [periplasm] -> AMP [cytosol] + H+ [cytosol] + Diphosphate [cytosol] + Stearoyl-CoA (n-C18:0CoA) [cytosol]. Fatty-acid-CoA ligase (octadecanoate transport via vectoral Co-A coupling), encoded by WP_042638397.1 or WP_042638429.1 or WP_042640578.1.
- H2O + Stearoyl-CoA (n-C18:0CoA) -> CoA + H+ + Octadecanoate (n-C18:0) in the cytosol. Fatty-acid-CoA thioesterase (octadecanoate) (EC 3.1.2.2), encoded by WP_042640064.1.
- ATP [cytosol] + CoA [cytosol] + H+ [periplasm] + Octadecenoate (n-C18:1) [periplasm] -> AMP [cytosol] + H+ [cytosol] + Octadecenoyl-CoA (n-C18:1CoA) [cytosol] + Diphosphate [cytosol]. Fatty-acid-CoA ligase (octadecenoate transport via vectoral Co-A coupling), encoded by WP_042638397.1 or WP_042638429.1 or WP_042640578.1.
- H2O + Octadecenoyl-CoA (n-C18:1CoA) -> CoA + H+ + Octadecenoate (n-C18:1) in the cytosol. Fatty-acid-CoA thioesterase (octadecenoate), encoded by WP_042640064.1.
- ATP [cytosol] + CoA [cytosol] + H+ [periplasm] + Hexanoate (n-C6:0) [periplasm] -> AMP [cytosol] + H+ [cytosol] + Hexanoyl-CoA (n-C6:0CoA) [cytosol] + Diphosphate [cytosol]. Fatty-acid-CoA ligase (hexanoate transport via vectoral Co-A coupling), encoded by WP_042638397.1 or WP_042638429.1 or WP_042640578.1.
- H2O + Hexanoyl-CoA (n-C6:0CoA) -> CoA + H+ + Hexanoate (n-C6:0) in the cytosol. Fatty-acid-CoA thioesterase (hexanoate), encoded by WP_042640064.1.
- ATP [cytosol] + CoA [cytosol] + H+ [periplasm] + Octanoate (n-C8:0) [periplasm] -> AMP [cytosol] + H+ [cytosol] + Octanoyl-CoA (n-C8:0CoA) [cytosol] + Diphosphate [cytosol]. Fatty-acid-CoA ligase (octanoate transport via vectoral Co-A coupling), encoded by WP_042638397.1 or WP_042638429.1 or WP_042640578.1.
- H2O + Octanoyl-CoA (n-C8:0CoA) -> CoA + H+ + Octanoate (n-C8:0) in the cytosol. Fatty-acid-CoA thioesterase (octanoate), encoded by WP_042640064.1.
- Acetyl-CoA + D-Glucosamine 1-phosphate -> N-Acetyl-D-glucosamine 1-phosphate + CoA + H+ in the cytosol. Glucosamine-1-phosphate N-acetyltransferase (EC 2.3.1.157), encoded by WP_042641120.1 or WP_042641579.1 or WP_082041480.1.
- N-Acetyl-D-glucosamine 1-phosphate + H+ + UTP -> Diphosphate + UDP-N-acetyl-D-glucosamine in the cytosol. UDP-N-acetylglucosamine diphosphorylase (EC 2.7.7.23), encoded by WP_042641120.1 or WP_042641579.1 or WP_082041480.1.
- Phosphoenolpyruvate + UDP-N-acetyl-D-glucosamine -> Phosphate + UDP-N-acetyl-3-O-(1-carboxyvinyl)-D-glucosamine in the cytosol. UDP-N-acetylglucosamine 1-carboxyvinyltransferase (EC 2.5.1.7), encoded by WP_042641424.1.
- H+ + NADPH + UDP-N-acetyl-3-O-(1-carboxyvinyl)-D-glucosamine -> NADP+ + UDP-N-acetylmuramate in the cytosol. UDP-N-acetylenolpyruvoylglucosamine reductase (EC 1.3.1.98), encoded by WP_042644451.1.
- L-Alanine + ATP + UDP-N-acetylmuramate -> ADP + H+ + Phosphate + UDP-N-acetylmuramoyl-L-alanine in the cytosol. UDP-N-acetylmuramoyl-L-alanine synthetase (EC 6.3.2.8), encoded by WP_042641280.1.
- ATP + D-Glutamate + UDP-N-acetylmuramoyl-L-alanine -> ADP + H+ + Phosphate + UDP-N-acetylmuramoyl-L-alanyl-D-glutamate in the cytosol. UDP-N-acetylmuramoyl-L-alanyl-D-glutamate synthetase (EC 6.3.2.9), encoded by WP_042641286.1.
- Meso-2,6-Diaminoheptanedioate + ATP + UDP-N-acetylmuramoyl-L-alanyl-D-glutamate -> ADP + H+ + Phosphate + UDP-N-acetylmuramoyl-L-alanyl-D-gamma-glutamyl-meso-2,6-diaminopimelate in the cytosol. UDP-N-acetylmuramoyl-L-alanyl-D-glutamyl-meso-2,6-diaminopimelate synthetase (EC 6.3.2.13), encoded by WP_042641294.1.
- DTTP + D-Glucose 1-phosphate + H+ -> DTDPglucose + Diphosphate in the cytosol. Glucose-1-phosphate thymidylyltransferase (EC 2.7.7.24), encoded by WP_042640125.1.
- DTDPglucose -> DTDP-4-dehydro-6-deoxy-D-glucose + H2O in the cytosol. DTDPglucose 4,6-dehydratase (EC 4.2.1.46), encoded by WP_042639858.1 or WP_042640122.1 or WP_042641663.1.
- DTDP-4-dehydro-6-deoxy-D-glucose -> DTDP-4-dehydro-6-deoxy-L-mannose in the cytosol. DTDP-4-dehydrorhamnose 3,5-epimerase (EC 5.1.3.13), encoded by WP_082041448.1.
- DTDP-4-dehydro-6-deoxy-L-mannose + H+ + NADPH -> DTDP-L-rhamnose + NADP+ in the cytosol. DTDP-4-dehydrorhamnose reductase (EC 1.1.1.133), encoded by WP_042640123.1.
- D-Glucose 1-phosphate + H+ + UTP -> Diphosphate + UDPglucose in the cytosol. UTP-glucose-1-phosphate uridylyltransferase (irreversible) (EC 2.7.7.9), encoded by WP_042641498.1.
- H2O + 2 NAD+ + UDPglucose -> 3 H+ + 2 NADH + UDP-D-glucuronate in the cytosol. UDPglucose 6-dehydrogenase (EC 1.1.1.22), encoded by WP_042644864.1.
- D-Fructose 6-phosphate + L-Glutamine -> D-Glucosamine 6-phosphate + L-Glutamate in the cytosol. Glutamine-fructose-6-phosphate transaminase (EC 2.6.1.16), encoded by WP_042641128.1.
- D-Glucosamine 1-phosphate <-> D-Glucosamine 6-phosphate in the cytosol. Phosphoglucosamine mutase (EC 5.4.2.10), encoded by WP_042641970.1 or WP_042644120.1.
- D-Glutamate <-> L-Glutamate in the cytosol. Glutamate racemase (EC 5.1.1.3), encoded by WP_042641011.1.
- H2O + 1D-myo-Inositol 1-phosphate -> Myo-Inositol + Phosphate in the cytosol. Myo-inositol 1-phosphatase (EC 3.1.3.25), encoded by WP_042640631.1.
- H2O + 0.02 Phosphatidylglycerol (Ecoli) -> H+ + 0.36 Hexadecanoate (n-C16:0) + 0.07 Hexadecenoate (n-C16:1) + 0.5 Octadecenoate (n-C18:1) + 0.02 Tetradecanoate (n-C14:0) + 0.05 Tetradecenoate (n-C14:1) + 0.02 Acyl-glycerophosphoglycerol (E.coli) in the cytosol. Phospholipase A (phosphatidylglycerol), no gene assigned.
- H2O + 0.02 Acyl-glycerophosphoglycerol (E.coli) -> Glycerophosphoglycerol + H+ + 0.36 Hexadecanoate (n-C16:0) + 0.07 Hexadecenoate (n-C16:1) + 0.5 Octadecenoate (n-C18:1) + 0.02 Tetradecanoate (n-C14:0) + 0.05 Tetradecenoate (n-C14:1) in the cytosol. Lysophospholipase L (acyl-glycerophosphoglycerol), encoded by WP_042641053.1.
- H2O + 0.02 Phosphatidylethanolamine (ecoli) -> H+ + 0.36 Hexadecanoate (n-C16:0) + 0.07 Hexadecenoate (n-C16:1) + 0.5 Octadecenoate (n-C18:1) + 0.02 Tetradecanoate (n-C14:0) + 0.05 Tetradecenoate (n-C14:1) + 0.02 Acyl-glycerophosphoethanolamine (E.coli) in the cytosol. Phosphlipase A (phosphatidylethanolamine), no gene assigned.
- H2O + 0.02 Acyl-glycerophosphoethanolamine (E.coli) -> Sn-Glycero-3-phosphoethanolamine + H+ + 0.36 Hexadecanoate (n-C16:0) + 0.07 Hexadecenoate (n-C16:1) + 0.5 Octadecenoate (n-C18:1) + 0.02 Tetradecanoate (n-C14:0) + 0.05 Tetradecenoate (n-C14:1) in the cytosol. Lysophospholipase L (acyl-glycerophosphoethanolamine), encoded by WP_042641053.1.
- H2O + Undecaprenyl diphosphate -> H+ + Phosphate + Undecaprenyl phosphate in the cytosol. Undecaprenyl-diphosphatase, encoded by WP_042640521.1 or WP_042644541.1.
- Undecaprenyl phosphate + Uridine 5''-diphospho-{beta}-4-deoxy-4-amino-L-arabinose -> Undecaprenyl phosphate-4-amino-4-deoxy-L-arabinose + UDP in the cytosol. Undecaprenyl phosphate 4-amino-4-deoxy L-arabinose synthase, encoded by WP_042639644.1 or WP_042640035.1 or WP_042644855.1.
- GDP-D-mannose + H2O -> GMP + 2 H+ + D-Mannose 1-phosphate in the cytosol. GDP-mannose phyrophosphatase (EC 3.6.1.21), encoded by WP_042641843.1.
- GDP + H+ + D-Mannose 1-phosphate -> GDP-D-mannose + Phosphate in the cytosol. Mannose-1-phosphate guanylyltransferase (GDP) (EC 2.7.7.22), encoded by WP_042644843.1.

Subsystem: Cell Envelope Biosynthesis